Pentose phosphate pathway in Picosynechococcus sp. PCC 7002

Genome GCF_000019485.1 (Cyanobacteriota); 7 of 8 orthologous groups present.

- Zwf, Glucose-6-phosphate dehydrogenase (COG0364; EC 1.1.1.49): SYNPCC7002_RS07305 (WP_012307073.1, 509 aa)
- Pgl, 6-phosphogluconolactonase (COG0363; EC 3.1.1.31): SYNPCC7002_RS04635 (WP_012306556.1, 252 aa)
- Gnd, 6-phosphogluconate dehydrogenase (COG0362; EC 1.1.1.44): SYNPCC7002_RS01100 (WP_012305858.1, 472 aa)
- Rpe, Ribulose-5-phosphate 3-epimerase (COG0036; EC 5.1.3.1): SYNPCC7002_RS01595 (WP_012305958.1, 229 aa)
- RpiA, Ribose 5-phosphate isomerase A (COG0120; EC 5.3.1.6): SYNPCC7002_RS06350 (WP_012306889.1, 233 aa)
- TktA, Transketolase (COG0021; EC 2.2.1.1): SYNPCC7002_RS05095 (WP_012306649.1, 668 aa)
- TalB, Transaldolase (COG0176; EC 2.2.1.2): SYNPCC7002_RS07310 (WP_012307074.1, 381 aa), SYNPCC7002_RS12685 (WP_012308153.1, 210 aa)
Not found in this genome: RpiB (COG0698)
